A KEGG organism pathway
Organism: Plasmodium chabaudi (Eukaryotes > Protists > Alveolates > Apicomplexans)
Derived from the reference map by orthology, which does not show that the pathway is active here.

## Reactions
alpha-D-Galactose 1-phosphate <=> UDP-alpha-D-galactose. UTP + alpha-D-Galactose 1-phosphate <=> Diphosphate + UDP-alpha-D-galactose (R00502, EC 2.7.7.64). Catalysed by UDP-sugar pyrophosphorylase: PCHAS_1232900.
alpha-D-Glucose <=> alpha-D-Glucose 6-phosphate. ATP + alpha-D-Glucose <=> ADP + alpha-D-Glucose 6-phosphate (R01786, EC 2.7.1.1). Catalysed by hexokinase: PCHAS_1122400.
D-Glucose 1-phosphate <=> UDP-glucose. UTP + D-Glucose 1-phosphate <=> Diphosphate + UDP-glucose (R00289, EC 2.7.7.64). Catalysed by UDP-sugar pyrophosphorylase: PCHAS_1232900.
D-Glucose 1-phosphate <=> alpha-D-Glucose 6-phosphate (R00959, EC 5.4.2.2). Catalysed by phosphoglucomutase: PCHAS_1211600.

## Compounds on the reference map, across all species
UDP-glucose; D-Glucose; UDP-alpha-D-galactose; D-Fructose 6-phosphate; Sucrose; D-Fructose; D-Glucose 1-phosphate; Glycerone phosphate; Glycerol; D-Glyceraldehyde 3-phosphate; D-Galactose; myo-Inositol; D-Mannose; Lactose; alpha-D-Glucose; alpha-D-Galactose 1-phosphate; Raffinose; D-Glyceraldehyde; alpha-D-Glucose 6-phosphate; D-Sorbitol; D-Tagatose; D-Galactonate; alpha-D-Galactose; D-Tagatose 6-phosphate; D-Galactose 6-phosphate; N-Acetyl-D-galactosamine; 2-Dehydro-3-deoxy-D-galactonate; alpha-D-Galactosyl-(1->3)-1D-myo-inositol; 2-Dehydro-3-deoxy-6-phospho-D-galactonate; Stachyose; Galactitol; D-Galactosamine; D-Galactono-1,5-lactone; D-Galactono-1,4-lactone; UDP-alpha-D-galactofuranose; D-Tagatose 1,6-bisphosphate; Lactose 6'-phosphate; Melibiitol; Epimelibiose; 3-beta-D-Galactosyl-sn-glycerol; Melibiose; D-Gal alpha 1->6D-Gal alpha 1->6D-Glucose; Galactan; Galactitol 1-phosphate; N-Acetyl-D-galactosamine 6-phosphate; D-Galactosamine 6-phosphate

The pathway described above: Galactose metabolism - Plasmodium chabaudi
KEGG pathway pcb00052
Class: Metabolism > Carbohydrate metabolism

## Related pathways
Glycolysis / Gluconeogenesis; Pentose phosphate pathway; Pentose and glucuronate interconversions; Fructose and mannose metabolism; Amino sugar and nucleotide sugar metabolism
